DTTP biosynthesis in Psychrobacillus insolitus

Class: Pyrimidine metabolism. Proteins placed by automatic annotation (unreviewed entries).

Member: thymidylate synthase (EC 2.1.1.45). Genes: thyA (C7437_101704, A0A2W7ML34)
  dUMP + (6R)-5,10-methylene-5,6,7,8-tetrahydrofolate = 7,8-dihydrofolate + dTMP [RHEA:12104]
